MapMan bin: Vesicle trafficking > post-Golgi trafficking > clathrin coated vesicle (CCV) machinery > TPLATE cargo co-adaptor complex > component EH
Species: Lolium perenne
Database: MapMan bin assignment (PLAZA 5.0)
Identifier: 22.3.1.7.7
Parent bin: Vesicle trafficking > post-Golgi trafficking > clathrin coated vesicle (CCV) machinery > TPLATE cargo co-adaptor complex

Genes assigned to this bin (2):
- V3.Lp_chr4_0G27276
- V3.Lp_chr7_0.1G12504
